# Protein modification > targeting peptide maturation > endomembrane system > SPC endoplasmic signal peptidase complex

Organism: Manihot esculenta
Source: MapMan bin assignment (MapMan store resource 540)

Protein modification > targeting peptide maturation > endomembrane system > SPC endoplasmic signal peptidase complex > catalytic component SEC11 (3):
- LOC110613033 (signal peptidase complex catalytic subunit SEC11A)
- LOC110616895 (signal peptidase complex catalytic subunit SEC11A)
- LOC110625957 (signal peptidase complex catalytic subunit SEC11A)

Protein modification > targeting peptide maturation > endomembrane system > SPC endoplasmic signal peptidase complex > component SPCs1 (2):
- manes.13g018500
- LOC110627410 (probable signal peptidase complex subunit 1)

Protein modification > targeting peptide maturation > endomembrane system > SPC endoplasmic signal peptidase complex > component SPCs2 (3):
- LOC110618562 (probable signal peptidase complex subunit 2)
- manes.10g017500
- manes.10g017600

Protein modification > targeting peptide maturation > endomembrane system > SPC endoplasmic signal peptidase complex > component SPCs3 (2):
- LOC110620455 (signal peptidase complex subunit 3B)
- LOC110623014 (signal peptidase complex subunit 3B)

Identifier: 18.11.1.1
Parent bin: Protein modification > targeting peptide maturation > endomembrane system
Child terms with annotated genes: Protein modification > targeting peptide maturation > endomembrane system > SPC endoplasmic signal peptidase complex > catalytic component SEC11 (3); Protein modification > targeting peptide maturation > endomembrane system > SPC endoplasmic signal peptidase complex > component SPCs1 (2); Protein modification > targeting peptide maturation > endomembrane system > SPC endoplasmic signal peptidase complex > component SPCs2 (3); Protein modification > targeting peptide maturation > endomembrane system > SPC endoplasmic signal peptidase complex > component SPCs3 (2)
